# Novobiocin biosynthesis - Flagellimonas maritima
KEGG pathway spon00401
Organism: Flagellimonas maritima (Prokaryotes > Bacteria > Bacteroidota > Flagellimonas)
Derived from the reference map by orthology, which does not show that the pathway is active here.
Class: Metabolism > Biosynthesis of other secondary metabolites

Reactions
L-Tyrosine <=> 3-(4-Hydroxyphenyl)pyruvate. L-Tyrosine + 2-Oxoglutarate <=> 3-(4-Hydroxyphenyl)pyruvate + L-Glutamate (R00734, EC 2.6.1.1, 2.6.1.9). Catalysed by aspartate aminotransferase: aspB (HME9304_02345), HME9304_02410; histidinol-phosphate aminotransferase: hisC (HME9304_02089), HME9304_02860, HME9304_03075, HME9304_03303.
Prephenate => 3-(4-Hydroxyphenyl)pyruvate. Prephenate + NAD+ <=> 3-(4-Hydroxyphenyl)pyruvate + CO2 + NADH + H+ (R01728, EC 1.3.1.12). Catalysed by prephenate dehydrogenase: HME9304_02271.

Compounds on the reference map, across all species
L-Tyrosine; L-Proline; Prephenate; 3-(4-Hydroxyphenyl)pyruvate; Coumermycin A1; Novobiocin; Clorobiocin; 3-Dimethylallyl-4-hydroxyphenylpyruvate; 3-Dimethylallyl-4-hydroxymandelic acid; 3-Dimethylallyl-4-hydroxybenzoate; 3-Dimethylallyl-4-hydroxybenzaldehyde; 3-Dimethylallyl-beta-hydroxy-L-tyrosyl-[pcp]; L-Tyrosyl-[pcp]; beta-Hydroxy-L-tyrosyl-[pcp]; beta-Keto-L-tyrosyl-[pcp]; 2-Hydroxy-beta-keto-L-tyrosyl-[pcp]; 3-Amino-4,7-dihydroxycoumarin; 3-Amino-4,7-dihydroxy-8-chlorocoumarin; L-Prolyl-[pcp]; Chlorobiocic acid; Novclobiocin 105; Novclobiocin 104; Novobiocic acid; Demethyldecarbamoylnovobiocin; Decarbamoylnovobiocin; 3-Methylpyrrole-2,4-dicarboxylic acid; Coumermic acid; Coumermycin D; dTDP-5-dimethyl-L-lyxose; Pyrrole-2-carbonyl-[pcp]; 8-Demethylnovobiocic acid; 5-[[(4,7-Dihydroxy-2-oxo-2H-1-benzopyran-3-yl)amino]carbonyl]-4-methyl-1H-pyrrole-3-carboxylate

Related pathways
Arginine and proline metabolism; Phenylalanine, tyrosine and tryptophan biosynthesis; Polyketide sugar unit biosynthesis
